Myo-inositol degradation into D-glucuronate in Strongylus vulgaris

Class: Polyol metabolism. Proteins placed by automatic annotation (unreviewed entries).

Sub-pathway: D-glucuronate from myo-inositol
Step 1 of 1: inositol oxygenase (EC 1.13.99.1). Genes: SVUK_LOCUS3336 (A0A3P7KK40)
  myo-inositol + O2 = D-glucuronate + H2O + H(+) [RHEA:23696]
